# Galactose metabolism - Sphingomonas piscis
KEGG pathway spii00052
Organism: Sphingomonas piscis (Prokaryotes > Bacteria > Alphaproteobacteria > Sphingomonas)
The steps and any description are KEGG's general ones. This genome's genes are matched to them by orthology.
Class: Metabolism > Carbohydrate metabolism

UDP-Galf biosynthesis, UDP-Glc => UDP-Galf (module M01004, complete in this genome):
(1) UDP-glucose <=> UDP-alpha-D-galactose (R00291, EC 5.1.3.2). Catalysed by UDP-glucose 4-epimerase: galE (G7077_08025).
(2) UDP-alpha-D-galactose <=> UDP-alpha-D-galactofuranose (R00505, EC 5.4.99.9). Catalysed by UDP-galactopyranose mutase: glf (G7077_08260).

Further reactions:
D-Galactose <=> alpha-D-Galactose (R10619, EC 5.1.3.3). Catalysed by aldose 1-epimerase: G7077_04035, G7077_08490.
2-Dehydro-3-deoxy-D-galactonate => 2-Dehydro-3-deoxy-6-phospho-D-galactonate. ATP + 2-Dehydro-3-deoxy-D-galactonate <=> ADP + 2-Dehydro-3-deoxy-6-phospho-D-galactonate (R03387, EC 2.7.1.58). Catalysed by 2-dehydro-3-deoxygalactonokinase: G7077_07610.
2-Dehydro-3-deoxy-6-phospho-D-galactonate => D-Glyceraldehyde 3-phosphate. 2-Dehydro-3-deoxy-6-phospho-D-galactonate <=> Pyruvate + D-Glyceraldehyde 3-phosphate (R01064, EC 4.1.2.21). Catalysed by 2-dehydro-3-deoxyphosphogalactonate aldolase: G7077_07605.
D-Galactose => D-Galactono-1,4-lactone. D-Galactose + NAD+ <=> D-Galactono-1,4-lactone + NADH + H+ (R01094, EC 1.1.1.48). Catalysed by D-galactose 1-dehydrogenase: G7077_07600.
D-Galactose => D-Galactono-1,4-lactone. D-Galactose + NADP+ <=> D-Galactono-1,4-lactone + NADPH + H+ (R01097, EC 1.1.1.48). Catalysed by D-galactose 1-dehydrogenase: G7077_07600.
alpha-D-Glucose <=> alpha-D-Glucose 6-phosphate. ATP + alpha-D-Glucose <=> ADP + alpha-D-Glucose 6-phosphate (R01786, EC 2.7.1.2). Catalysed by glucokinase: glk (G7077_04600), G7077_08095, G7077_10465.
alpha-D-Galactosyl-(1->3)-1D-myo-inositol <=> D-Galactose + myo-Inositol. alpha-D-Galactosyl-(1->3)-1D-myo-inositol + H2O <=> myo-Inositol + D-Galactose (R01194, EC 3.2.1.22). Catalysed by alpha-galactosidase: G7077_12435.
Raffinose => Sucrose. Raffinose + H2O <=> D-Galactose + Sucrose (R01103, EC 3.2.1.22). Catalysed by alpha-galactosidase: G7077_12435.
Sucrose => D-Glucose + D-Fructose. Sucrose + H2O <=> D-Fructose + D-Glucose (R00801, EC 3.2.1.20). Catalysed by alpha-glucosidase: G7077_03790, G7077_05470.
Melibiose => D-Galactose + D-Glucose. Melibiose + H2O <=> D-Galactose + D-Glucose (R01101, EC 3.2.1.22). Catalysed by alpha-galactosidase: G7077_12435.
Stachyose => D-Galactose + Raffinose. Stachyose + H2O <=> Raffinose + D-Galactose (R03634, EC 3.2.1.22). Catalysed by alpha-galactosidase: G7077_12435.
D-Gal alpha 1->6D-Gal alpha 1->6D-Glucose => Melibiose + D-Galactose. D-Gal alpha 1->6D-Gal alpha 1->6D-Glucose + H2O <=> D-Galactose + Melibiose (R05549, EC 3.2.1.22). Catalysed by alpha-galactosidase: G7077_12435.
D-Glucose 1-phosphate <=> UDP-glucose. UTP + D-Glucose 1-phosphate <=> Diphosphate + UDP-glucose (R00289, EC 2.7.7.9). Catalysed by UTP--glucose-1-phosphate uridylyltransferase: galU (G7077_05935).
3-beta-D-Galactosyl-sn-glycerol <=> Glycerol + D-Galactose. 3-beta-D-Galactosyl-sn-glycerol + H2O <=> D-Galactose + Glycerol (R01104, EC 3.2.1.22). Catalysed by alpha-galactosidase: G7077_12435.
Epimelibiose <=> D-Mannose + D-Galactose. Epimelibiose + H2O <=> D-Mannose + D-Galactose (R01329, EC 3.2.1.22). Catalysed by alpha-galactosidase: G7077_12435.
Melibiitol <=> D-Sorbitol + D-Galactose. Melibiitol + H2O <=> D-Sorbitol + D-Galactose (R02926, EC 3.2.1.22). Catalysed by alpha-galactosidase: G7077_12435.

Modules complete in this genome:
UDP-Galf biosynthesis, UDP-Glc => UDP-Galf (M01004)
